Protoporphyrin-IX biosynthesis in Lacibacter cauensis

Class: Porphyrin-containing compound metabolism. Proteins placed by automatic annotation (unreviewed entries).

Sub-pathway: 5-aminolevulinate from L-glutamyl-tRNA(Glu)
Step 1 of 2: glutamyl-tRNA reductase (EC 1.2.1.70). Genes: hemA (IQ13_1706, A0A562SRF7)
  (S)-4-amino-5-oxopentanoate + tRNA(Glu) + NADP(+) = L-glutamyl-tRNA(Glu) + NADPH + H(+) [RHEA:12344]
Step 2 of 2: glutamate-1-semialdehyde 2,1-aminomutase (EC 5.4.3.8). Genes: hemL (IQ13_1698, A0A562SRZ0)
  (S)-4-amino-5-oxopentanoate = 5-aminolevulinate [RHEA:14265]

Sub-pathway: coproporphyrinogen-III from 5-aminolevulinate
Step 1 of 4: porphobilinogen synthase (EC 4.2.1.24). Genes: IQ13_1700 (A0A562SR28)
  2 5-aminolevulinate = porphobilinogen + 2 H2O + H(+) [RHEA:24064]
Step 3 of 4: uroporphyrinogen-III synthase (EC 4.2.1.75). Genes: IQ13_1704 (A0A562SQV1)
  hydroxymethylbilane = uroporphyrinogen III + H2O [RHEA:18965]
Step 4 of 4: uroporphyrinogen decarboxylase (EC 4.1.1.37). Genes: hemE (IQ13_1703, A0A562SQS2)
  uroporphyrinogen III + 4 H(+) = coproporphyrinogen III + 4 CO2 [RHEA:19865]

Sub-pathway: protoporphyrinogen-IX from coproporphyrinogen-III (AdoMet route)
Step 1 of 1: coproporphyrinogen dehydrogenase (EC 1.3.98.3). Genes: IQ13_1710 (A0A562SR37)
  coproporphyrinogen III + 2 S-adenosyl-L-methionine = protoporphyrinogen IX + 2 5'-deoxyadenosine + 2 L-methionine + 2 CO2 [RHEA:15425]

Sub-pathway: protoporphyrin-IX from protoporphyrinogen-IX
Step 1 of 1. Genes: IQ13_1708 (A0A562SRZ8)
  protoporphyrinogen IX + 3 A = protoporphyrin IX + 3 AH2 [RHEA:62000]
